A KEGG organism pathway
Organism: Sulfitobacter mediterraneus (Prokaryotes > Bacteria > Alphaproteobacteria > Sulfitobacter)
The steps and any description are KEGG's general ones. This genome's genes are matched to them by orthology.

[Genes]
- JNX03_13895: CoA transferase [K01796; EC 5.1.99.4]
- JNX03_02700: AMP-binding protein [K01897; EC 6.2.1.3]
- JNX03_15140: AMP-binding protein [K01897; EC 6.2.1.3]
- JNX03_19215: AMP-binding protein [K01897; EC 6.2.1.3]
- nudC (JNX03_11545): NAD(+) diphosphatase [K03426; EC 3.6.1.22]
- JNX03_00875: alanine--glyoxylate aminotransferase family protein [K00830; EC 2.6.1.44, 2.6.1.45, 2.6.1.51]
- JNX03_04415: NADP-dependent isocitrate dehydrogenase [K00031; EC 1.1.1.42]
- JNX03_08875: NADP-dependent isocitrate dehydrogenase [K00031; EC 1.1.1.42]
- JNX03_06250: hydroxymethylglutaryl-CoA lyase [K01640; EC 4.1.3.4]
- JNX03_01870: superoxide dismutase [K04564; EC 1.15.1.1]

This pathway is Peroxisome - Sulfitobacter mediterraneus.
KEGG pathway smed04146
Class: Cellular Processes > Transport and catabolism
